Organism: Rattus norvegicus (translated from human by orthology)
Evidence: text mining, prediction, high-throughput screens or automatic expansion of pathway diagrams; not curated as such by hand

Text-mined or predicted regulation:
A6K0D2 induces transcription of [this gene product] [ExTRI; PMID 11779858]
Egr3 (Early growth response protein 3) induces transcription of [this gene product] [ExTRI; PMID 15171706]
Transcription factors without a cited paper, each regulates transcription of [this gene product]: Esr1 [PAZAR, DoRothEA confidence D]

Target: A6HE26
Identifier: A6HE26